AGORA2 Microbacterium paraoxydans 77MFTsu3 2: Inositol phosphate metabolism
Organism: Microbacterium paraoxydans 77MFTsu3 2
10 reactions and 7 genes.
Reactions are grouped by the subsystem they have in other AGORA2 strains.

1. Myo-Inositol 1-Phosphatase, EC 3.1.3.25
   Water + 1D-myo-inositol 1-phosphate(2-) -> myo-inositol + hydrogenphosphate  (cytoplasm)
   Genes: g.29982.CDS.1535
   Rhea 27673; KEGG R01185; MetaNetX MNXR101570

2. inositol 2 dehydrogenase, EC 1.1.1.18
   myo-inositol + Nicotinamide adenine dinucleotide -> 2-Inosose + proton + Nicotinamide adenine dinucleotide - reduced  (cytoplasm)
   Genes: g.29982.CDS.2296
   MetaNetX MNXR3109

3. 2-Inosose dehydratase, EC 4.2.1.44
   2-Inosose -> D-2,3-Diketo 4-deoxy-epi-inositol + Water  (cytoplasm)
   Genes: g.29982.CDS.2640
   MetaNetX MNXR73960

4. D-2,3-Diketo 4-deoxy-epi-inositol dehydratase, EC 3.7.1
   D-2,3-Diketo 4-deoxy-epi-inositol + Water -> 2-deoxy-5-keto-D-gluconic acid + proton  (cytoplasm)
   Genes: g.29982.CDS.2562
   MetaNetX MNXR87216

5. 5-deoxy-glucuronate isomerase (EC 5.3.1.-), EC 5.3.1.30
   5-Deoxy glucuronic acid <-> 2-deoxy-5-keto-D-gluconic acid  (cytoplasm)
   Genes: g.29982.CDS.2872
   MetaNetX MNXR18179

6. 2-Deoxy-5-Keto-D-gluconate kinase, EC 2.7.1.92
   ATP + 2-deoxy-5-keto-D-gluconic acid -> ADP + 6-phosphonato-5-dehydro-2-deoxy-D-gluconate(3-) + proton  (cytoplasm)
   Genes: g.29982.CDS.2015 and g.29982.CDS.2872
   MetaNetX MNXR8291

7. 2-Deoxy-5-keto-D-gluconate 6-phosphate aldolase, EC 4.1.2.29
   6-phosphonato-5-dehydro-2-deoxy-D-gluconate(3-) -> Dihydroxyacetone phosphate + 3-oxopropanoate  (cytoplasm)
   Genes: g.29982.CDS.2144
   MetaNetX MNXR7164

8. D-2,3-Dikety 4-deoxy-epi-inisitol dehydratase, EC 3.7.1.22
   D-2,3-Diketo 4-deoxy-epi-inositol + Water -> 5-Deoxy glucuronic acid + proton  (cytoplasm)
   Genes: g.29982.CDS.2562
   MetaNetX MNXR75503

9. Myo-Inositol 3-Phosphatase, EC 3.1.3.25
   Water + 1D-myo-inositol 3-phosphate(2-) -> myo-inositol + hydrogenphosphate  (cytoplasm)
   Genes: g.29982.CDS.1535
   Rhea 30742; KEGG R01187; MetaNetX MNXR101574

10. Myo-Inositol 4-Phosphatase, EC 3.1.3.25
   Water + 1D-myo-inositol 4-phosphate(2-) -> myo-inositol + hydrogenphosphate  (cytoplasm)
   Genes: g.29982.CDS.1535
   Rhea 30738; KEGG R01186; MetaNetX MNXR101579

Genes: g.29982.CDS.2640, g.29982.CDS.2872, g.29982.CDS.2015, g.29982.CDS.2144, g.29982.CDS.2562, g.29982.CDS.2296, g.29982.CDS.1535